EMBL GEMs Salisaeta longa DSM 21114: Folate Metabolism
Organism: Salisaeta longa DSM 21114
15 reactions and 10 genes.
The model file names no subsystems; reactions are grouped by the subsystem or pathway that their identifiers have in BiGG, VMH, KEGG or MetaCyc, so a group may be only a fragment of its pathway.

- 2-Amino-4-hydroxy-6-(erythro-1,2,3-trihydroxypropyl)dihydropteridine triphosphate + 3 H2O -> Dihydroneopterin + 2 H+ + 3 Phosphate in the cytosol. Alkaline phosphatase  Dihydroneopterin (EC 3.1.3.1), encoded by WP_022834732.1.
- Nicotinamide adenine dinucleotide phosphate - reduced + Folate -> 7,8-Dihydrofolate + Nicotinamide adenine dinucleotide phosphate in the cytosol. Folate reductase (EC 1.5.1.3), encoded by WP_022834847.1.
- 2 H+ + 5forthf c -> 5,10-Methenyltetrahydrofolate + Ammonium in the cytosol. Formimidoyltransferase cyclodeaminase reversible (EC 4.3.1.4), no gene assigned.
- H2O + 5,10-Methenyltetrahydrofolate <-> 10-Formyltetrahydrofolate + H+ in the cytosol. Methenyltetrahydrofolate cyclohydrolase (EC 3.5.4.9), encoded by WP_022836715.1.
- 5,10-Methylenetetrahydrofolate + Nicotinamide adenine dinucleotide phosphate <-> 5,10-Methenyltetrahydrofolate + Nicotinamide adenine dinucleotide phosphate - reduced in the cytosol. Methylenetetrahydrofolate dehydrogenase (NADP) (EC 1.5.1.5), encoded by WP_022836715.1.
- H2O + 5,10-Methenyltetrahydrofolate -> 5-Formyltetrahydrofolate + H+ in the cytosol. Tetrahydrofolate aminomethyltransferase (EC 2.1.2.10), encoded by WP_022834397.1.
- 5-Formyltetrahydrofolate + H+ -> H2O + 5,10-Methenyltetrahydrofolate in the cytosol. Aminomethyltransferase (EC 2.1.2.10), encoded by WP_022835909.1 or WP_028566908.1.
- 5-Formyltetrahydrofolate + ATP -> ADP + 5,10-Methenyltetrahydrofolate + Phosphate in the cytosol. 5 formethyltetrahydrofolate cyclo ligase (EC 6.3.3.2), encoded by WP_022835909.1.
- Glycolaldehyde + H2O + Nicotinamide adenine dinucleotide -> Glycolate + 2 H+ + Nicotinamide adenine dinucleotide - reduced in the cytosol. Glycolaldehyde dehydrogenase (EC 1.2.1.21), encoded by WP_022836777.1.
- L-Glutamate + 5forthf c <-> H+ + 5,6,7,8-Tetrahydrofolate + N-Formimidoyl-L-glutamate in the cytosol. Formimidoyltransferase cyclodeaminase (EC 4.3.1.4), no gene assigned.
- ATP + Formate + 5,6,7,8-Tetrahydrofolate -> 10-Formyltetrahydrofolate + ADP + Phosphate in the cytosol. Formate-tetrahydrofolate ligase (EC 6.3.4.3), encoded by WP_022836715.1.
- Glycine + Nicotinamide adenine dinucleotide + 5,6,7,8-Tetrahydrofolate -> CO2 + 5,10-Methylenetetrahydrofolate + Nicotinamide adenine dinucleotide - reduced + Ammonium in the cytosol. Glycine Cleavage System (EC 2.1.2.10), encoded by WP_022835928.1.
- 5,10-Methylenetetrahydrofolate + Nicotinamide adenine dinucleotide -> 5,10-Methenyltetrahydrofolate + Nicotinamide adenine dinucleotide - reduced in the cytosol. Methylenetetrahydrofolate dehydrogenase  NAD (EC 1.5.1.15), encoded by WP_022836794.1.
- 2 H+ + 5,10-Methylenetetrahydrofolate + Nicotinamide adenine dinucleotide - reduced -> 5-Methyltetrahydrofolate + Nicotinamide adenine dinucleotide in the cytosol. 5,10-methylenetetrahydrofolate reductase (NADH) (EC 1.5.1.20), encoded by WP_022835325.1.
- 2 H+ + 5,10-Methylenetetrahydrofolate + Nicotinamide adenine dinucleotide phosphate - reduced -> 5-Methyltetrahydrofolate + Nicotinamide adenine dinucleotide phosphate in the cytosol. 5 10 methylenetetrahydrofolatereductase  NADPH (EC 1.5.1.20), encoded by WP_022835325.1.